One subsystem of AGORA2 Lactobacillus paracasei subsp paracasei Lpp46, a genome-scale metabolic model of Lactobacillus paracasei subsp paracasei Lpp46, version 2.01: 5 reactions and 6 genes.
Reactions are grouped by the subsystem they have in other AGORA2 strains.

1. CMP-N-acetylneuraminate:alpha-N-acetylneuraminyl-2,3-beta-D-galactoside alpha-2,8-N-acetylneuraminyltransferase
   CMP-N-acetyl-beta-neuraminate(2-) + alpha-N-acetylneuraminosyl-(2->3)-beta-D-galactosyl-(1->4)-beta-D-glucosylceramide(1-) ⇌ CMP + GD3 + H+  (cytoplasm)
   Genes: LPP46_RS07270

2. CMP-N-acetylneuraminate:alpha-N-acetylneuraminyl-2,3-beta-D-galactoside alpha-2,8-N-acetylneuraminyltransferase
   alpha-N-Acetylneuraminyl-2,3-beta-D-galactosyl-R + CMP-N-acetyl-beta-neuraminate(2-) ⇌ alpha-N-Acetylneuraminyl-2,8-alpha-N-acetylneuraminyl-2,3-beta-D- galactosyl-R + CMP + H+  (cytoplasm)
   Genes: LPP46_RS07270

3. Acylneuraminyl hydrolase
   N-acetylneuraminate + GT1b ⇌ GQ1 + H2O  (cytoplasm)
   Genes: LPP46_RS11445 or LPP46_RS09705 or LPP46_RS09030

4. Acylneuraminyl hydrolase
   N-acetylneuraminate + D-galactosyl-N-acylsphingosine + H+ ⇌ N-Acetylneuraminyl-Galactosylceramide + H2O  (cytoplasm)
   Genes: LPP46_RS09030 or LPP46_RS11445 or LPP46_RS09705

5. D-Galactosyl-N-acetyl-D-galactosaminyl-(N-acetylneuraminyl)-D- galactosyl-D-glucosylceramide galactohydrolase
   ganglioside GM1 + H2O ⇌ N-Acetyl-D-galactosaminyl-1,4-beta-N-acetylneuraminyl-2,3-alpha-D- galactosyl-1,4-beta-D-glucosylceramide + D-Galactose  (cytoplasm)
   Genes: LPP46_RS01600 or WP_013245377.1

Genes: LPP46_RS07270, LPP46_RS11445, LPP46_RS09705, LPP46_RS09030, LPP46_RS01600, WP_013245377.1

Subsystem: N-glycan degradation